Pathway: RNA polymerase - Dialister sp. UW_FK_DIAL1_1
KEGG pathway diu03020
Organism: Dialister sp. UW_FK_DIAL1_1 (Prokaryotes > Bacteria > other Bacillota > Dialister)
The steps and any description are KEGG's general ones. This genome's genes are matched to them by orthology.
Only part of this genome's gene assignments is listed here.
Class: Genetic Information Processing > Transcription

## Genes
* rpoA (ACFWUL_09740): DNA-directed RNA polymerase subunit alpha [K03040; EC 2.7.7.6]
* rpoB (ACFWUL_09055): DNA-directed RNA polymerase subunit beta [K03043; EC 2.7.7.6]
* rpoC (ACFWUL_09050): DNA-directed RNA polymerase subunit beta' [K03046; EC 2.7.7.6]
* rpoZ (ACFWUL_05540): DNA-directed RNA polymerase subunit omega [K03060; EC 2.7.7.6]
